Long day regulated expression of florigens

Organism: Cannabis sativa subsp. indica
Source: Plant Reactome R-CSK-8934036; GO: inflorescence development (GO:0010229)

Inferred computationally, by protein orthology, from the curated rice pathway; names of forms and residue numbers follow that pathway's proteins.

Parent pathway: Inflorescence development

Steps (the source gives no order; links and order are inferred where one step's product is used by another):

Reaction 1: Expression of Hd3a under long day photoperiod
Outputs: Homologues of Hd3a
Location: nucleoplasm
Inhibited by: Homologues of CK2 alpha
Where:
  Homologues of Hd3a = any of PK10393.1, PK16758.1
  Homologues of CK2 alpha = any of PK17360.1, PK14277.1
Followed by: step 5

Reaction 2: Expression of PhyB under long day photoperiod
Outputs: PK13238.1
Location: nucleoplasm
Positive regulators: Long day Photoperiod
Followed by: step 3

Reaction 3: Expression of Hd1 under long day photoperiod
Outputs: Homologues of Hd1
Location: nucleoplasm
Inhibited by: PK13238.1 | HDR1:OSK4 | Hd1:Ghd7
Where:
  Homologues of Hd1 = any of PK04489.1, PK20924.1, PK20802.1
  HDR1:OSK4 = complex of PK12006.1, Homologues of OSK4
  Homologues of OSK4 = any of PK15565.1, PK02479.1
  Hd1:Ghd7 = complex of Ghost homologue of Ghd7, Homologues of Hd1

Reaction 4: Expression of RFT1 under long day photoperiod
Outputs: Homologues of Hd3a
Location: nucleoplasm
Followed by: step 5

Reaction 5: Expression of MADS15 under long day photoperiod
Outputs: Homologues of MADS15
Location: nucleoplasm
Positive regulators: Homologues of Hd3a
Where:
  Homologues of MADS15 = any of PK21815.1, PK19698.1, PK01844.1

Reaction 6: Expression of Ehd1 under long day photoperiod
Outputs: PK24083.1
Location: nucleoplasm
Positive regulators: PK05965.1
Inhibited by: Homologues of Ghd8 | OsHAPL1:DTH8:Hd1
Where:
  Homologues of Ghd8 = any of PK07681.1, PK24648.1, PK14354.1
  OsHAPL1:DTH8:Hd1 = complex of Homologues of Ghd8, Homologues of Hd1, Ghost homologue of OsDrAp2

Reaction 7: Expression of MADS14 under long day photoperiod
Outputs: Homologues of MADS15
Location: nucleoplasm

Reaction 8: Expression of GI
Outputs: PK12404.1
Location: nucleoplasm
Follows, from another pathway: Circadian rhythm

Members (20): PK01844.1, PK02479.1, PK04489.1, PK05965.1, PK07681.1, PK10393.1, PK12006.1, PK12404.1, PK13238.1, PK14277.1, PK14354.1, PK15565.1, PK16758.1, PK17360.1, PK19698.1, PK20802.1, PK20924.1, PK21815.1, PK24083.1, PK24648.1